# augustus_masked-scaffold18214-abinit-gene-0.0 targets (part 2 of 5)

Organism: Castanea mollissima
Source: PlantRegMap

Genes with the motif in their promoter, continued:
g36667, g43360, augustus_masked-scaffold00162-abinit-gene-0.4, g73950, g10967, g13727, g53826, g56912, g56, g14049, g27908, maker-scaffold02408-snap-gene-0.28, g76217, maker-scaffold00439-snap-gene-0.26, maker-scaffold00176-snap-gene-1.27, g11562, g63921, g28026, g40433, g76208, g2456, g45319, g74854, maker-scaffold00075-snap-gene-0.39, g66611,
g75778, g60459, g66014, g19166, g10506, g25846, g5479, g42114, maker-scaffold00507-augustus-gene-0.42, g22080, g43841, maker-scaffold04205-augustus-gene-0.14, g49761, g12373, g12622, maker-scaffold07370-snap-gene-0.8, augustus_masked-scaffold10285-abinit-gene-0.2, g2340, maker-scaffold01190-augustus-gene-0.27, maker-scaffold01157-augustus-gene-0.39, augustus_masked-scaffold02198-abinit-gene-0.2, g62477, g52989, g2670, g58122,
g25882, g77328, maker-scaffold11477-snap-gene-0.9, augustus_masked-scaffold01107-abinit-gene-0.8, g80264, maker-scaffold23682-snap-gene-0.3, g74839, maker-scaffold03285-augustus-gene-0.21, g55887, g61457, augustus_masked-scaffold20930-abinit-gene-0.4, g75949, augustus_masked-scaffold00955-abinit-gene-0.6, maker-scaffold01868-augustus-gene-0.14, maker-scaffold00533-snap-gene-0.18, g15632, augustus_masked-scaffold02891-abinit-gene-0.0, g52356, maker-scaffold09409-augustus-gene-0.6, maker-scaffold00458-snap-gene-0.43, maker-scaffold02059-augustus-gene-0.36, maker-scaffold05219-snap-gene-0.17, g40875, g58102, maker-scaffold01856-augustus-gene-0.26,
g46079, maker-scaffold00096-snap-gene-1.48, g36809, maker-scaffold06515-snap-gene-0.17, g45989, g75031, g21733, g48415, g77017, maker-scaffold01363-snap-gene-0.34, g7081, g50498, maker-scaffold03639-snap-gene-0.21, g78925, snap_masked-scaffold01008-abinit-gene-0.18, g8218, maker-scaffold06432-augustus-gene-0.15, g47339, g11161, augustus_masked-scaffold01852-abinit-gene-0.5, g17346, g43274, augustus_masked-scaffold00234-abinit-gene-1.3, maker-scaffold07251-augustus-gene-0.9, g12045,
g69832, g20132, g7252, snap_masked-scaffold06697-abinit-gene-0.8, g30501, maker-scaffold00172-augustus-gene-1.38, g28028, maker-scaffold12633-augustus-gene-0.8, snap_masked-scaffold01676-abinit-gene-0.22, g56304, g69060, g42276, augustus_masked-scaffold03328-abinit-gene-0.6, g80081, g24112, maker-scaffold05365-augustus-gene-0.12, maker-scaffold21622-snap-gene-0.2, g9558, g15905, g60786, g68577, g25904, g72409, augustus_masked-scaffold00229-abinit-gene-1.3, maker-scaffold08924-snap-gene-0.10,
g75239, g51632, g20213, g46277, maker-scaffold00249-augustus-gene-0.31, augustus_masked-scaffold01166-abinit-gene-0.0, augustus_masked-scaffold02276-abinit-gene-0.3, maker-scaffold08244-snap-gene-0.19, g76614, g11040, g65322, maker-scaffold23792-snap-gene-0.3, maker-scaffold01188-augustus-gene-0.31, maker-scaffold00661-snap-gene-0.41, g6746, maker-scaffold02372-snap-gene-0.43, g70973, g27494, g8061, g12387, snap_masked-scaffold04584-abinit-gene-0.6, g56184, maker-scaffold00372-augustus-gene-0.38, maker-scaffold25617-snap-gene-0.4, maker-scaffold04746-snap-gene-0.22,
g79102, g55291, g39851, maker-scaffold13136-augustus-gene-0.5, g10908, g72948, g5037, g27972, g5092, augustus_masked-scaffold02634-abinit-gene-0.5, g48324, g32413, g77149, g49872, snap_masked-scaffold09683-abinit-gene-0.10, maker-scaffold03822-snap-gene-0.17, snap_masked-scaffold35392-abinit-gene-0.2, g17915, g25861, g76018, maker-scaffold00601-augustus-gene-0.24, g69480, g45899, maker-scaffold13257-augustus-gene-0.11, g28485,
g38757, g71705, g44092, g45914, augustus_masked-scaffold17627-abinit-gene-0.0, g22878, g24349, g42975, g77208, g48759, g18934, g55928, maker-scaffold01234-snap-gene-0.37, g43715, g19603, maker-scaffold29725-snap-gene-0.3, maker-scaffold33764-augustus-gene-0.5, g42335, augustus_masked-scaffold04809-abinit-gene-0.4, snap_masked-scaffold11139-abinit-gene-0.3, augustus_masked-scaffold06658-abinit-gene-0.0, maker-scaffold01719-snap-gene-0.19, g72952, g59543, g65971,
maker-scaffold02123-augustus-gene-0.28, maker-scaffold00832-snap-gene-0.68, g4516, g37328, g12609, augustus_masked-scaffold07254-abinit-gene-0.3, maker-scaffold14985-snap-gene-0.4, g57237, maker-scaffold03527-snap-gene-0.23, g57984, g27934, g27984, g31746, g882, g73303, g73647, augustus_masked-scaffold00164-abinit-gene-1.2, g60211, g9413, g27117, g55496, maker-scaffold16687-augustus-gene-0.5, g77139, g38670, maker-scaffold02421-augustus-gene-0.13,
maker-scaffold01610-snap-gene-0.54, g3719, g52593, snap_masked-scaffold31522-abinit-gene-0.3, g76475, g38239, maker-scaffold00078-snap-gene-0.50, g7987, g22510, g42013, g11834, g31015, maker-scaffold02645-augustus-gene-0.24, g1822, augustus_masked-scaffold25103-abinit-gene-0.1, augustus_masked-scaffold00210-abinit-gene-1.4, g17092, g12695, g37859, maker-scaffold07392-augustus-gene-0.8, augustus_masked-scaffold17225-abinit-gene-0.0, g47385, augustus_masked-scaffold04084-abinit-gene-0.5, g77674, maker-scaffold04231-snap-gene-0.31,
maker-scaffold03857-augustus-gene-0.21, snap_masked-scaffold01377-abinit-gene-0.24, maker-scaffold02648-snap-gene-0.13, g58665, maker-scaffold18892-augustus-gene-0.4, snap_masked-scaffold05020-abinit-gene-0.6, g70904, g165, g572, augustus_masked-scaffold27127-abinit-gene-0.0, augustus_masked-scaffold04779-abinit-gene-0.5, augustus_masked-scaffold03903-abinit-gene-0.8, g8275, g57363, g5372, maker-scaffold01463-snap-gene-0.37, maker-scaffold00751-snap-gene-0.40, augustus_masked-scaffold10809-abinit-gene-0.1, g68656, maker-scaffold03075-augustus-gene-0.21, g76783, g41100, g5966, g56730, g41519,
augustus_masked-scaffold07152-abinit-gene-0.3, maker-scaffold00325-snap-gene-0.41, maker-scaffold12944-augustus-gene-0.4, g42728, g6998, g12388, augustus_masked-scaffold06096-abinit-gene-0.1, g37840, g11288, g18020, g41110, maker-scaffold30255-snap-gene-0.6, g42297, g12114, g38672, maker-scaffold20283-augustus-gene-0.2, maker-scaffold05932-snap-gene-0.7, augustus_masked-scaffold07864-abinit-gene-0.5, g18968, g54311, g1676, maker-scaffold00050-augustus-gene-1.58, maker-scaffold05471-snap-gene-0.9, snap_masked-scaffold01457-abinit-gene-0.23, g67524,
g13218, g18989, g79409, g28437, g13569, g8029, snap_masked-scaffold00312-abinit-gene-0.41, g79976, augustus_masked-scaffold01355-abinit-gene-0.8, augustus_masked-scaffold15656-abinit-gene-0.0, augustus_masked-scaffold07137-abinit-gene-0.1, g22158, g18632, g7127, g34280, augustus_masked-scaffold00827-abinit-gene-0.12, g31628, g16698, g76289, g54832, g70660, g9951, g7492, g76877, g71463,
maker-scaffold09319-snap-gene-0.12, g61227, g2692, augustus_masked-scaffold05143-abinit-gene-0.2, g21865, g2726, g60249, g8050, g52951, g22149, maker-scaffold07766-augustus-gene-0.10, g25551, g16912, g1591, g43526, g15480, augustus_masked-scaffold03618-abinit-gene-0.5, snap_masked-scaffold00131-abinit-gene-0.34, g37239, g51679, g66568, maker-scaffold10840-augustus-gene-0.8, g29672, maker-scaffold17751-snap-gene-0.3, g32304,
augustus_masked-scaffold06692-abinit-gene-0.6, snap_masked-scaffold27242-abinit-gene-0.1, g26830, maker-scaffold28923-augustus-gene-0.5, g2068, g22357, g47900, g11977, g73451, g67240, maker-scaffold01188-snap-gene-0.34, g78076, g41980, g28189, g15589, g6901, g44083, maker-scaffold00511-snap-gene-0.44, g36096, maker-scaffold01658-augustus-gene-0.29, augustus_masked-scaffold00361-abinit-gene-0.7, maker-scaffold00301-augustus-gene-0.41, augustus_masked-scaffold09885-abinit-gene-0.1, g65521, g68783,
maker-scaffold02560-augustus-gene-0.19, maker-scaffold16957-augustus-gene-0.4, g76093, g31446, maker-scaffold00258-augustus-gene-0.42, g47174, augustus_masked-scaffold05952-abinit-gene-0.1, g31116, g37157, g73890, maker-scaffold03746-snap-gene-0.17, g18772, g46054, g52192, g50638, g25640, snap_masked-scaffold37786-abinit-gene-0.1, g1378, snap_masked-scaffold39435-abinit-gene-0.2, g49937, snap_masked-scaffold06032-abinit-gene-0.6, g45915, g324, maker-scaffold01980-snap-gene-0.38, g78849,
augustus_masked-scaffold05687-abinit-gene-0.0, g56750, augustus_masked-scaffold04433-abinit-gene-0.4, g59547, g35661, g18002, g74712, maker-scaffold01094-snap-gene-0.36, maker-scaffold15608-snap-gene-0.8, g8572, g66136, g30171, g72492, maker-scaffold02912-augustus-gene-0.21, g12230, g67390, g46735, g26913, augustus_masked-scaffold00551-abinit-gene-0.3, g32881, g79612, g80144, g23094, g77282, g75399,
g11512, g27913, augustus_masked-scaffold07503-abinit-gene-0.3, g22900, g16137, maker-scaffold19355-snap-gene-0.6, maker-scaffold04203-snap-gene-0.21, g28756, maker-scaffold16983-snap-gene-0.10, maker-scaffold18480-augustus-gene-0.2, g54902, g36473, g67117, augustus_masked-scaffold07552-abinit-gene-0.3, g34845, g12883, g2733, maker-scaffold01669-snap-gene-0.32, augustus_masked-scaffold00214-abinit-gene-0.0, g14853, maker-scaffold05021-augustus-gene-0.11, g31584, augustus_masked-scaffold02527-abinit-gene-0.2, g59342, augustus_masked-scaffold22496-abinit-gene-0.0,
g71218, g39017, augustus_masked-scaffold03468-abinit-gene-0.6, g17890, g77178, g5402, maker-scaffold16938-snap-gene-0.10, g8091, maker-scaffold00842-augustus-gene-0.24, maker-scaffold16749-augustus-gene-0.4, g76952, maker-scaffold06205-augustus-gene-0.13, maker-scaffold00494-augustus-gene-0.37, g60932, g18316, g61130, g53290, g54803, snap_masked-scaffold37722-abinit-gene-0.1, g1943, g73393, g76248, maker-scaffold02299-snap-gene-0.30, g75873, maker-scaffold02784-augustus-gene-0.30,
maker-scaffold10275-snap-gene-0.13, g42460, snap_masked-scaffold10024-abinit-gene-0.9, augustus_masked-scaffold14712-abinit-gene-0.0, g76437, g7615, g69992, g16152, g50668, g62541, maker-scaffold01634-snap-gene-0.14, g78268, g1738, g8861, maker-scaffold02432-snap-gene-0.33, snap_masked-scaffold05539-abinit-gene-0.14, snap_masked-scaffold00587-abinit-gene-1.6, augustus_masked-scaffold02567-abinit-gene-0.10, maker-scaffold07696-snap-gene-0.4, augustus_masked-scaffold01813-abinit-gene-0.0, g61868, g76686, g5805, snap_masked-scaffold01989-abinit-gene-0.13, maker-scaffold19998-augustus-gene-0.3,
g67040, g63876, g44082, maker-scaffold10184-snap-gene-0.10, maker-scaffold10558-augustus-gene-0.7, snap_masked-scaffold11373-abinit-gene-0.2, g39962, maker-scaffold03827-augustus-gene-0.17, augustus_masked-scaffold02957-abinit-gene-0.1, g67878, augustus_masked-scaffold00766-abinit-gene-0.13, snap_masked-scaffold06241-abinit-gene-0.6, g79506, g6120, g69420, g18652, g78955, g78971, g43038, g21668, maker-scaffold00120-augustus-gene-0.23, augustus_masked-scaffold00774-abinit-gene-0.19, g79218, augustus_masked-scaffold00813-abinit-gene-0.13, g70229,
maker-scaffold04222-augustus-gene-0.12, maker-scaffold03548-snap-gene-0.20, maker-scaffold04391-snap-gene-0.17, g67400, g48522, g40762, g1939, g48619, g56896, g20314, maker-scaffold00664-augustus-gene-0.32, g18176, g58820, snap_masked-scaffold03819-abinit-gene-0.15, augustus_masked-scaffold18224-abinit-gene-0.1, g26085, augustus_masked-scaffold11334-abinit-gene-0.2, g49673, g42192, augustus_masked-scaffold14986-abinit-gene-0.0, maker-scaffold00399-augustus-gene-0.40, maker-scaffold07571-snap-gene-0.11, g49893, g39896, g30711,
maker-scaffold01692-snap-gene-0.26, g54729, maker-scaffold00858-snap-gene-0.37, g39873, g72175, g57895, g72158, g15623, g22006, maker-scaffold04469-snap-gene-0.19, g30686, g31425, augustus_masked-scaffold13254-abinit-gene-0.0, g46416, g17514, g45513, g68489, g64766, g5496, g50012, g54543, g73491, g77165, maker-scaffold00354-augustus-gene-1.12, augustus_masked-scaffold00552-abinit-gene-0.0,
maker-scaffold31344-augustus-gene-0.3, g66629, g4480, g17607, maker-scaffold02303-augustus-gene-0.25, maker-scaffold04535-augustus-gene-0.16, maker-scaffold02837-augustus-gene-0.27, augustus_masked-scaffold21587-abinit-gene-0.0, g6708, g68486, g24105, g19557, g37595, maker-scaffold00359-snap-gene-1.13, g53735, maker-scaffold00084-augustus-gene-1.42, g11930, g26097, maker-scaffold02807-augustus-gene-0.6, augustus_masked-scaffold07974-abinit-gene-0.0, g6356, maker-scaffold05435-snap-gene-0.20, g61961, g2509, maker-scaffold03847-snap-gene-0.24,
g6470, g5832, maker-scaffold02060-augustus-gene-0.31, g30146, g75463, g47973, g57184, augustus_masked-scaffold14323-abinit-gene-0.0, augustus_masked-scaffold05023-abinit-gene-0.2, g38035, augustus_masked-scaffold00659-abinit-gene-0.1, g35102, g24222, augustus_masked-scaffold00539-abinit-gene-1.5, maker-scaffold06012-augustus-gene-0.14, g73195, maker-scaffold02054-augustus-gene-0.28, g62578, maker-scaffold04559-snap-gene-0.24, g34873, g70808, g71336, g70145, g55270, g38005,
snap_masked-scaffold05282-abinit-gene-0.15, g16478, maker-scaffold00489-snap-gene-1.13, g74401, maker-scaffold00472-augustus-gene-0.27, g28561, g32293, g20553, g49706, maker-scaffold19506-augustus-gene-0.6, g8406, g80153, maker-scaffold03073-augustus-gene-0.17, g79306, g63380, maker-scaffold09123-snap-gene-0.18, g52899, g27410, g12650, maker-scaffold28201-snap-gene-0.4, g14739, snap_masked-scaffold39397-abinit-gene-0.2, g80204, snap_masked-scaffold00222-abinit-gene-1.19, maker-scaffold34926-snap-gene-0.2,
maker-scaffold00207-snap-gene-0.26, g63842, g64082, g15046, augustus_masked-scaffold11352-abinit-gene-0.1, maker-scaffold01375-snap-gene-0.41, augustus_masked-scaffold08655-abinit-gene-0.1, g78508, g15753, g4499, g34837, g70224, g16018, g54121, g46838, g13728, g7413, g48073, g34000, maker-scaffold17354-augustus-gene-0.3, g68595, g8690, g30763, g8842, maker-scaffold02556-snap-gene-0.16,
maker-scaffold02516-snap-gene-0.21, augustus_masked-scaffold08156-abinit-gene-0.4, maker-scaffold00834-augustus-gene-0.36, g30994, g13270, g9299, maker-scaffold05399-snap-gene-0.10, g80203, snap_masked-scaffold01464-abinit-gene-0.15, maker-scaffold17662-augustus-gene-0.3, g35698, g47541, maker-scaffold04148-augustus-gene-0.17, maker-scaffold35420-snap-gene-0.1, g60252, maker-scaffold00506-snap-gene-0.31, maker-scaffold27953-augustus-gene-0.2, g57729, maker-scaffold00779-augustus-gene-0.29, g42848, maker-scaffold07093-augustus-gene-0.14, g61214, g22994, maker-scaffold00653-augustus-gene-0.42, augustus_masked-scaffold01668-abinit-gene-0.5,
augustus_masked-scaffold04142-abinit-gene-0.2, g31967, augustus_masked-scaffold00318-abinit-gene-0.8, g49549, maker-scaffold04635-augustus-gene-0.15, g78581, g40118, maker-scaffold39991-augustus-gene-0.5, g12696, augustus_masked-scaffold25224-abinit-gene-0.0, g12816, maker-scaffold15504-snap-gene-0.8, g34506, g18941, g34844, maker-scaffold01342-augustus-gene-0.30, snap_masked-scaffold14677-abinit-gene-0.2, g56577, g71290, g70614, maker-scaffold07307-snap-gene-0.13, g42481, g51685, g72775, augustus_masked-scaffold10729-abinit-gene-0.3,
g56108, g44005, g11903, g7578, g43388, snap_masked-scaffold02427-abinit-gene-0.19, maker-scaffold02462-augustus-gene-0.13, snap_masked-scaffold00531-abinit-gene-1.6, maker-scaffold04465-augustus-gene-0.26, g37490, g59142, snap_masked-scaffold02754-abinit-gene-0.17, augustus_masked-scaffold11988-abinit-gene-0.2, maker-scaffold07994-snap-gene-0.18, maker-scaffold01026-augustus-gene-0.30, g13155, g10602, g46579, g77044, maker-scaffold00957-snap-gene-0.47, g38848, g75860, g53954, g69112, maker-scaffold06444-augustus-gene-0.12,
maker-scaffold01302-augustus-gene-0.35, g21139, g43309, g32399, augustus_masked-scaffold07218-abinit-gene-0.7, g75397, maker-scaffold00418-augustus-gene-0.45, augustus_masked-scaffold00358-abinit-gene-0.7, maker-scaffold03463-augustus-gene-0.16, g37534, maker-scaffold00006-snap-gene-1.56, g28115, g27587, g28765, g54287, g6238, maker-scaffold08690-augustus-gene-0.6, maker-scaffold04977-augustus-gene-0.13, augustus_masked-scaffold20354-abinit-gene-0.0, g45372, maker-scaffold00451-augustus-gene-0.28, augustus_masked-scaffold00457-abinit-gene-1.3, maker-scaffold00574-augustus-gene-0.32, g48607, maker-scaffold06064-snap-gene-0.15,
g48558, maker-scaffold04102-augustus-gene-0.32, g58130, augustus_masked-scaffold12994-abinit-gene-0.1, g1493, maker-scaffold04889-snap-gene-0.33, augustus_masked-scaffold00434-abinit-gene-1.1, maker-scaffold06579-snap-gene-0.16, g13313, g30774, snap_masked-scaffold12439-abinit-gene-0.5, g2677, g43483, g72831, g77182, g29061, maker-scaffold04889-snap-gene-0.30, g22451, maker-scaffold03387-augustus-gene-0.19, g53605, maker-scaffold00797-augustus-gene-0.23, g22959, maker-scaffold02235-augustus-gene-0.18, g14406, g68760,
g66600, g76184, augustus_masked-scaffold06999-abinit-gene-0.0, g19657, g32229, augustus_masked-scaffold04241-abinit-gene-0.6, maker-scaffold16405-snap-gene-0.9, g61347, g7731, g17102, g52488, g59568, g18126, augustus_masked-scaffold03308-abinit-gene-0.1, g57774, g42880, g28155, snap_masked-scaffold02329-abinit-gene-0.10, g7658, g80242, maker-scaffold09114-augustus-gene-0.4, snap_masked-scaffold02167-abinit-gene-0.10, snap_masked-scaffold04270-abinit-gene-0.14, g71615, g8220,
maker-scaffold04470-augustus-gene-0.20, g74134, maker-scaffold01663-augustus-gene-0.31, g26431, snap_masked-scaffold00359-abinit-gene-0.17, g69541, g266, g22517, maker-scaffold00961-snap-gene-0.29, g11151, maker-scaffold18217-augustus-gene-0.4, g62197, snap_masked-scaffold09860-abinit-gene-0.8, g54565, g71283, g23720, g24373, g36412, g54923, maker-scaffold00005-snap-gene-2.51, g31210, g43012, g33690, g15994, g28400,
g56619, maker-scaffold03046-snap-gene-0.16, g19948, g63222, g31441, g30237, maker-scaffold11882-augustus-gene-0.8, snap_masked-scaffold14891-abinit-gene-0.2, g48381, g50108, g32330, g17248, g6610, maker-scaffold14866-augustus-gene-0.5, g77522, maker-scaffold20830-augustus-gene-0.2, maker-scaffold02325-augustus-gene-0.30, g78173, maker-scaffold15976-augustus-gene-0.4, augustus_masked-scaffold10725-abinit-gene-0.1, maker-scaffold00186-snap-gene-0.41, g36865, g41278, g57789, g7325,
g48715, g71982, maker-scaffold05022-snap-gene-0.13, maker-scaffold01004-augustus-gene-0.38, g77274, g79262, g65612, g33570, maker-scaffold01816-snap-gene-0.21, maker-scaffold04020-augustus-gene-0.25, g361, augustus_masked-scaffold03939-abinit-gene-0.6, maker-scaffold00458-snap-gene-0.44, g20335, g18687, augustus_masked-scaffold07367-abinit-gene-0.0, g70946, g43039, augustus_masked-scaffold09801-abinit-gene-0.1, g27965, g2896, augustus_masked-scaffold01914-abinit-gene-0.3, maker-scaffold00256-augustus-gene-0.32, g68118, g57153,
g65189, g21159, augustus_masked-scaffold06766-abinit-gene-0.1, g62143, g37552, g24492, g53948, maker-scaffold03123-snap-gene-0.17, g52770, maker-scaffold03260-augustus-gene-0.21, maker-scaffold00978-augustus-gene-0.43, g66156, g57216, g29353, g21538, snap_masked-scaffold02102-abinit-gene-0.16, augustus_masked-scaffold02891-abinit-gene-0.8, g30731, g14399, augustus_masked-scaffold04499-abinit-gene-0.2, g53185, g68024, g49408, g30433, g55103,
g59166, g63852, augustus_masked-scaffold03713-abinit-gene-0.3, augustus_masked-scaffold00749-abinit-gene-0.7, g65813, augustus_masked-scaffold01881-abinit-gene-0.0, g29910, g13164, maker-scaffold16643-snap-gene-0.3, g31002, g35539, g19607, g47584, g62505, g51717, g33527, g54202, g21550, snap_masked-scaffold41034-abinit-gene-0.3, g37610, maker-scaffold24368-snap-gene-0.1, maker-scaffold04665-augustus-gene-0.12, g5432, augustus_masked-scaffold01073-abinit-gene-0.12, augustus_masked-scaffold00311-abinit-gene-0.0,
g24208, maker-scaffold27676-snap-gene-0.3, g76197, g39021, maker-scaffold37437-snap-gene-0.6, g30139, g651, maker-scaffold18347-snap-gene-0.3, g35079, maker-scaffold10821-augustus-gene-0.7, maker-scaffold05644-snap-gene-0.15, g39043, maker-scaffold01627-snap-gene-0.42, g13835, g64193, g71247, maker-scaffold03056-snap-gene-0.15, g57708, maker-scaffold08299-augustus-gene-0.10, maker-scaffold09055-augustus-gene-0.12, maker-scaffold05857-augustus-gene-0.13, g46614, maker-scaffold07835-snap-gene-0.14, maker-scaffold02953-augustus-gene-0.20, g79245,
g78978, augustus_masked-scaffold09048-abinit-gene-0.0, g53118, maker-scaffold03158-augustus-gene-0.32, g72270, g17261, augustus_masked-scaffold08834-abinit-gene-0.3, augustus_masked-scaffold00464-abinit-gene-1.1, g41179, g54710, maker-scaffold05373-augustus-gene-0.13, g56333, augustus_masked-scaffold09819-abinit-gene-0.4, g52924, maker-scaffold03801-snap-gene-0.26, g65138, snap_masked-scaffold25243-abinit-gene-0.2, g21280, g16697, g59044, g62938, augustus_masked-scaffold00043-abinit-gene-0.13, g22353, augustus_masked-scaffold05591-abinit-gene-0.5, g75733,
g48405, augustus_masked-scaffold05728-abinit-gene-0.5, g2895, g103, g26175, g56604, g35026, snap_masked-scaffold02395-abinit-gene-0.32, g4258, g41029, augustus_masked-scaffold06241-abinit-gene-0.2, g32298, g50083, augustus_masked-scaffold17974-abinit-gene-0.0, g42275, maker-scaffold12512-augustus-gene-0.9, maker-scaffold02256-snap-gene-0.33, snap_masked-scaffold01179-abinit-gene-0.22, g20853, snap_masked-scaffold16167-abinit-gene-0.6, maker-scaffold11278-snap-gene-0.7, maker-scaffold03078-augustus-gene-0.18, maker-scaffold01578-snap-gene-0.27, g51247, augustus_masked-scaffold01457-abinit-gene-0.4,
g48212, g17931, maker-scaffold01769-snap-gene-0.47, g15765, maker-scaffold19476-augustus-gene-0.5, maker-scaffold27543-augustus-gene-0.2, maker-scaffold01330-snap-gene-0.39, maker-scaffold04747-snap-gene-0.17, g35362, g58872, g20039, g26005, g39038, g75263, augustus_masked-scaffold12592-abinit-gene-0.0, g15291, g74062, g79539, g27810, g57238, g53201, g64494, g76948, g44096, g684,
maker-scaffold05282-snap-gene-0.24, g37115, g39329, snap_masked-scaffold00386-abinit-gene-0.14, g59200, g715, g78994, g56763, g15784, maker-scaffold00802-snap-gene-0.46, g40908, g38070, augustus_masked-scaffold04907-abinit-gene-0.3, g23880, g46215, maker-scaffold01049-augustus-gene-0.37, maker-scaffold18312-snap-gene-0.6, g54829, augustus_masked-scaffold16217-abinit-gene-0.3, g24652, g16128, g72992, g37505, g58347, maker-scaffold03024-snap-gene-0.23,
maker-scaffold01455-snap-gene-0.45, g59025, augustus_masked-scaffold15514-abinit-gene-0.0, g79139, g72044, augustus_masked-scaffold00703-abinit-gene-0.10, maker-scaffold00978-augustus-gene-0.40, g62654, g78582, maker-scaffold03191-snap-gene-0.20, g7222, g57288, augustus_masked-scaffold00114-abinit-gene-0.13, g37104, g15406, augustus_masked-scaffold08235-abinit-gene-0.0, g68541, g24473, g5978, snap_masked-scaffold02326-abinit-gene-0.9, g73494, g68967, g41930, maker-scaffold00677-augustus-gene-0.33, g80232,
g22162, g36701, augustus_masked-scaffold00258-abinit-gene-1.0, g35045, g13136, maker-scaffold01061-augustus-gene-0.30, maker-scaffold10014-snap-gene-0.12, g40390, g50806, g11057, maker-scaffold08959-augustus-gene-0.4, g14281, g34785, g18672, g29776, maker-scaffold02104-augustus-gene-0.29, g48287, g26433, g71191, maker-scaffold07867-snap-gene-0.24, g37908, g19912, g64493, g69043, maker-scaffold00195-augustus-gene-1.22,
maker-scaffold15087-augustus-gene-0.8, maker-scaffold14184-snap-gene-0.3, g66698, snap_masked-scaffold24064-abinit-gene-0.1, maker-scaffold09967-augustus-gene-0.8, maker-scaffold00050-snap-gene-1.61, g1873, maker-scaffold02002-snap-gene-0.40, g77231, augustus_masked-scaffold12258-abinit-gene-0.2, augustus_masked-scaffold00664-abinit-gene-0.3, g10665, g61683, maker-scaffold06412-augustus-gene-0.14, g58034, g2013, augustus_masked-scaffold00499-abinit-gene-1.5, maker-scaffold00023-augustus-gene-1.28, g34186, g6836, g9014, g59184, maker-scaffold08074-augustus-gene-0.11, augustus_masked-scaffold05393-abinit-gene-0.0, augustus_masked-scaffold06655-abinit-gene-0.0,
g33764, maker-scaffold02259-augustus-gene-0.17, g4984, g50488, g60146, g51673, g70974, g22805, snap_masked-scaffold06753-abinit-gene-0.14, g30039, augustus_masked-scaffold11724-abinit-gene-0.1, g55824, g44281, g44265, g16826, augustus_masked-scaffold02709-abinit-gene-0.4, maker-scaffold10362-augustus-gene-0.3, g17775, g7228, g65927, maker-scaffold01190-snap-gene-0.33, g36700, g78275, g63051, g35956,
g5489, snap_masked-scaffold02359-abinit-gene-0.19, augustus_masked-scaffold20855-abinit-gene-0.0, g64468, snap_masked-scaffold03390-abinit-gene-0.20, g6773, g63810, maker-scaffold02055-snap-gene-0.23, g62590, g36622, g55955, g36624, g3409, augustus_masked-scaffold14628-abinit-gene-0.2, augustus_masked-scaffold11179-abinit-gene-0.2, g14952, g6518, g75486, g69933, augustus_masked-scaffold00711-abinit-gene-0.2, g10354, augustus_masked-scaffold18350-abinit-gene-0.1, g62779, augustus_masked-scaffold13654-abinit-gene-0.0, g21835,
g75398, g63286, g43695, augustus_masked-scaffold04451-abinit-gene-0.4, augustus_masked-scaffold04656-abinit-gene-0.5, augustus_masked-scaffold35028-abinit-gene-0.2, g33223, g76866, g14804, snap_masked-scaffold02942-abinit-gene-0.12, g21961, g67058, g21418, g72458, g13380, maker-scaffold00181-augustus-gene-0.32, augustus_masked-scaffold07128-abinit-gene-0.2, g45363, g72666, g68158, augustus_masked-scaffold00013-abinit-gene-0.2, g67996, augustus_masked-scaffold29093-abinit-gene-0.0, g4520, g33231,
maker-scaffold01060-augustus-gene-0.23, g1929, g38903, g57539, g37414, augustus_masked-scaffold04406-abinit-gene-0.1, g47800, augustus_masked-scaffold38250-abinit-gene-0.1, maker-scaffold01247-snap-gene-0.40, augustus_masked-scaffold06442-abinit-gene-0.1, maker-scaffold01425-snap-gene-0.54, maker-scaffold00707-snap-gene-0.44, g64559, g38880, maker-scaffold00935-snap-gene-0.33, g61975, augustus_masked-scaffold00739-abinit-gene-0.20, g15481, g6532, g1838, g15715, g66812, maker-scaffold02530-snap-gene-0.34, g16683, maker-scaffold09231-augustus-gene-0.11,
g15441, g35456, g18697, g52373, g4391, maker-scaffold00352-augustus-gene-0.35, g3777, augustus_masked-scaffold10203-abinit-gene-0.0, augustus_masked-scaffold02048-abinit-gene-0.0, g79567, g29309, g80093, g7668, g46167, maker-scaffold00522-snap-gene-1.14, g78350, g46305, g22085, g75237, g27811, g4223, g9887, g38203, g2359, g51655,
g67407, snap_masked-scaffold36294-abinit-gene-0.2, g55868, g9132, g49780, g7602, g78226, snap_masked-scaffold00196-abinit-gene-1.20, snap_masked-scaffold03983-abinit-gene-0.15, g26171, g43527, maker-scaffold02033-snap-gene-0.32, maker-scaffold01813-augustus-gene-0.30, maker-scaffold12041-augustus-gene-0.11, g51643, maker-scaffold01555-augustus-gene-0.24, maker-scaffold06189-snap-gene-0.17, maker-scaffold05091-snap-gene-0.18, maker-scaffold08096-snap-gene-0.22, g60293, g57018, augustus_masked-scaffold40753-abinit-gene-0.0, g317, g80070, g32814
